One subsystem of EMBL GEMs Paracoccus denitrificans PD1222, a genome-scale metabolic model of Paracoccus denitrificans PD1222: 6 reactions and 6 genes.
The model file names no subsystems; reactions are grouped by the subsystem or pathway that their identifiers have in BiGG, VMH, KEGG or MetaCyc, so a group may be only a fragment of its pathway.

1. 4 Hydroxyphenylpyruvateoxygen oxidoreductase, EC 1.13.11.27
   3-(4-Hydroxyphenyl)pyruvate + O2 → CO2 + Homogentisate  (cytosol)
   Genes: hppD

2. Homogentisateoxygen 1 2 oxidoreductase  decyclizing, EC 1.13.11.5
   O2 + Homogentisate → H+ + 4 Maleylacetoacetate  (cytosol)
   Genes: hmgA

3. Maleylacetoacetate isomerase, EC 5.2.1.2
   4 Maleylacetoacetate → 4 Fumarylacetoacetate  (cytosol)
   Genes: maiA

4. Fumarylacetoacetase, EC 3.7.1.2
   H2O + 4 Fumarylacetoacetate → Acetoacetate + Fumarate + H+  (cytosol)
   Genes: fahA

5. 5 carboxymethyl 2 hydroxymuconate delta isomerase, EC 5.3.3.10
   5-Carboxymethyl-2-hydroxymuconate → 5-Carboxy-2-oxohept-3-enedioate  (cytosol)

6. 2-hydroxyhepta-2,4-diene-1,7-dioate isomerase
   2-Hydroxyhepta-2-4-dienedioate ⇌ 2-Oxohept-3-ene-1,7-dioate  (cytosol)
   Genes: EO213_RS09115 or EO213_RS07480

Subsystem: Tyrosine metabolism